Organism: Claviceps purpurea 20.1. Proteins placed by automatic annotation (unreviewed entries).

Sub-pathway: L-glutamate 5-semialdehyde from L-glutamate
Step 2 of 2: glutamate-5-semialdehyde dehydrogenase (EC 1.2.1.41). Genes: CPUR_06276 (M1W348)
  L-glutamate 5-semialdehyde + phosphate + NADP(+) = L-glutamyl 5-phosphate + NADPH + H(+) [RHEA:19541]

Sub-pathway: L-glutamate 5-semialdehyde from L-ornithine
Step 1 of 1: ornithine aminotransferase (EC 2.6.1.13). Genes: CPUR_00158 (M1W8R0)
  a 2-oxocarboxylate + L-ornithine = L-glutamate 5-semialdehyde + an L-alpha-amino acid [RHEA:13877]

Sub-pathway: L-proline from L-glutamate 5-semialdehyde
Step 1 of 1: pyrroline-5-carboxylate reductase (EC 1.5.1.2). Genes: CPUR_04911 (M1W7I8)
  L-proline + NADP(+) = (S)-1-pyrroline-5-carboxylate + NADPH + 2 H(+) [RHEA:14109]

Pathway: L-proline biosynthesis (amino-acid biosynthesis) in Claviceps purpurea 20.1.
